Organism: Streptomyces liangshanensis. Proteins placed by automatic annotation (unreviewed entries).

Sub-pathway: L-alanine and anthranilate from L-kynurenine
Step 1 of 1: kynureninase (EC 3.7.1.3). Genes: kynU (HA039_15630, A0A6G9GZR8)
  L-kynurenine + H2O = anthranilate + L-alanine + H(+) [RHEA:16813]
  3-hydroxy-L-kynurenine + H2O = 3-hydroxyanthranilate + L-alanine + H(+) [RHEA:25143]

Pathway: L-kynurenine degradation (amino-acid degradation) in Streptomyces liangshanensis.
